Ribosome - Patella vulgata (common limpet)
KEGG pathway pvul03010
Organism: Patella vulgata (common limpet) (Eukaryotes > Animals > other Protostomes > Mollusks)
Derived from the reference map by orthology, which does not show that the pathway is active here.
Only part of this genome's gene assignments is listed here.
Class: Genetic Information Processing > Translation

## Genes
126812131: large subunit ribosomal protein L1 [K02863]
126831600: large subunit ribosomal protein L10 [K02864]
126811524: large subunit ribosomal protein L10Ae [K02865]
126809477: large subunit ribosomal protein L10e [K02866]
126822551: large subunit ribosomal protein L11 [K02867]
126830076: large subunit ribosomal protein L11e [K02868]
126824908: large subunit ribosomal protein L12e [K02870]
126818479: 39S ribosomal protein L13, mitochondrial [K02871]
126811397: large subunit ribosomal protein L13Ae [K02872]
126816611: large subunit ribosomal protein L13e [K02873]
126818940: large subunit ribosomal protein L15 [K02876]
126824809: large subunit ribosomal protein L15e [K02877]
126825685: large subunit ribosomal protein L16 [K02878]
126829521: large subunit ribosomal protein L17 [K02879]
126831654: large subunit ribosomal protein L17e [K02880]
126823908: large subunit ribosomal protein L18 [K02881]
126828246: large subunit ribosomal protein L18Ae [K02882]
126810641: large subunit ribosomal protein L18e [K02883]
126813953: large subunit ribosomal protein L19e [K02885]
126828404: large subunit ribosomal protein L2 [K02886]
126826898: large subunit ribosomal protein L20 [K02887]
126829440: large subunit ribosomal protein L21e [K02889]
126831073: large subunit ribosomal protein L22 [K02890]
126811598: large subunit ribosomal protein L23 [K02892]
126825100: large subunit ribosomal protein L23Ae [K02893]
126819467: large subunit ribosomal protein L24 [K02895]
126817527: large subunit ribosomal protein L24e [K02896]
130012134: large subunit ribosomal protein L26e [K02898]
130013099: large subunit ribosomal protein L27Ae [K02900]
126829776: large subunit ribosomal protein L28 [K02902]
126831507: large subunit ribosomal protein L28e [K02903]
126816468: large subunit ribosomal protein L3 [K02906]
126829258: large subunit ribosomal protein L30 [K02907]
126822655: large subunit ribosomal protein L32 [K02911]
126809767: large subunit ribosomal protein L34e [K02915]
126812193: large subunit ribosomal protein L3e [K02925]
126820964: large subunit ribosomal protein L4 [K02926]
126810465: large subunit ribosomal protein L44e [K02929]
126818194: large subunit ribosomal protein L4e [K02930]
126824846: large subunit ribosomal protein L6e [K02934]
126810511: large subunit ribosomal protein L7/L12 [K02935]
126828004: large subunit ribosomal protein L7Ae [K02936]
126831950: large subunit ribosomal protein L7e [K02937]
126828291: large subunit ribosomal protein L8e [K02938]
126808609: large subunit ribosomal protein L9 [K02939]
126829294: large subunit ribosomal protein L9e [K02940]
126822639: large subunit ribosomal protein LP0 [K02941]
126809692: large subunit ribosomal protein LP1 [K02942]
126824776: large subunit ribosomal protein LP2 [K02943]
126825055: small subunit ribosomal protein S11e [K02949]
126819181: small subunit ribosomal protein S12e [K02951]
126812026: small subunit ribosomal protein S14e [K02955]
126812207: small subunit ribosomal protein S15 [K02956]
126824556: small subunit ribosomal protein S16e [K02960]
126814472: small subunit ribosomal protein S17 [K02961]
126815212: small subunit ribosomal protein S18 [K02963]
126829645: small subunit ribosomal protein S19e [K02966]
126808833: small subunit ribosomal protein S2 [K02967]
126818799: small subunit ribosomal protein S21e [K02971]
126832098: ubiquitin-small subunit ribosomal protein S27Ae [K02977]
126810131: small subunit ribosomal protein S2e [K02981]
126820546: small subunit ribosomal protein S30e [K02983]
126830673: small subunit ribosomal protein S3Ae [K02984]
126830846: small subunit ribosomal protein S3e [K02985]
126810695: small subunit ribosomal protein S4e [K02987]
126821282: small subunit ribosomal protein S5 [K02988]
126812340: small subunit ribosomal protein S5e [K02989]
126817853: small subunit ribosomal protein S6e [K02991]
126810139: small subunit ribosomal protein S7 [K02992]
126819732: 40S ribosomal protein S7 [K02993]
126818828: small subunit ribosomal protein S8e [K02995]
126809518: small subunit ribosomal protein S9 [K02996]
126810143: small subunit ribosomal protein S9e [K02997]
126812136: small subunit ribosomal protein SAe [K02998]
126812524: guanine nucleotide-binding protein subunit beta-2-like 1 protein [K14753]
126810407: peptidyl-tRNA hydrolase ICT1 (large subunit ribosomal protein L58) [K15033; EC 3.1.1.29]
126826957: small subunit ribosomal protein S22 [K17401]
126810147: small subunit ribosomal protein S24 [K17403]
126827786: small subunit ribosomal protein S25 [K17404]
126815957: small subunit ribosomal protein S26 [K17405]
126825060: small subunit ribosomal protein S28 [K17407]
126819196: small subunit ribosomal protein S29 [K17408]
126819804: small subunit ribosomal protein S30 [K17409]
126811766: small subunit ribosomal protein S31 [K17410]
126811142: small subunit ribosomal protein S34 [K17412]
126811644: small subunit ribosomal protein S35 [K17413]
126830266: large subunit ribosomal protein L37 [K17418]
126814223: large subunit ribosomal protein L38 [K17419]
126829719: large subunit ribosomal protein L39 [K17420]
126829888: large subunit ribosomal protein L41 [K17422]
126827463: large subunit ribosomal protein L42 [K17423]
126814874: large subunit ribosomal protein L43 [K17424]
126824166: large subunit ribosomal protein L44 [K17425; EC 3.1.26.-]
126821414: probable 39S ribosomal protein L45, mitochondrial [K17426]
126827340: large subunit ribosomal protein L46 [K17427]
126827330: large subunit ribosomal protein L47 [K17428]
126821196: large subunit ribosomal protein L48 [K17429]
126821853: large subunit ribosomal protein L49 [K17430]
126815714: pentatricopeptide repeat domain-containing protein 3 (small subunit ribosomal protein S39) [K17659]
